Gut microbiome atlas model msp_0121: genome-scale metabolic model of Oscillibacter sp. CAG:241 62 21 (metagenomic species pangenome msp_0121)
An automatically built model of a metagenomic species pangenome from the Human Gut Microbiome Atlas. It has no gene rules.

The model has 1652 reactions, 1625 metabolites and 0 genes. Metabolites by compartment: cytosol 1476, boundary 148, extracellularC 1.
The model file names no subsystems; reactions are grouped by the subsystem or pathway that their identifiers have in BiGG, VMH, KEGG or MetaCyc, so a group may be only a fragment of its pathway.

Subsystems (reactions, genes):
- Reactions with no subsystem: 524, 0
- Transport: 159, 0
- Exchange and demand reactions: 139, 0
- Purine metabolism: 68, 0
- Pyrimidine metabolism: 58, 0
- Cysteine and methionine metabolism: 26, 0
- Glycine, serine and threonine metabolism: 25, 0
- Fatty acid biosynthesis: 25, 0
- Porphyrin and chlorophyll metabolism: 24, 0
- Glycolysis / Gluconeogenesis: 20, 0
- Aminoacyl-tRNA biosynthesis: 18, 0
- Pentose and glucuronate interconversions: 16, 0
- Terpenoid backbone biosynthesis: 16, 0
- Amino sugar and nucleotide sugar metabolism: 15, 0
- Nicotinate and nicotinamide metabolism: 15, 0
- Alanine, aspartate and glutamate metabolism: 15, 0
- Arginine and proline metabolism: 15, 0
- Pentose phosphate pathway: 15, 0
- Phenylalanine, tyrosine and tryptophan biosynthesis: 14, 0
- One carbon pool by folate: 14, 0
- Valine, leucine and isoleucine degradation: 14, 0
- Starch and sucrose metabolism: 13, 0
- Glycerophospholipid metabolism: 13, 0
- Glycerolipid metabolism: 13, 0
- Drug metabolism - other enzymes: 13, 0
- Pantothenate and CoA biosynthesis: 12, 0
- Valine, leucine and isoleucine biosynthesis: 12, 0
- Galactose metabolism: 11, 0
- Glyoxylate and dicarboxylate metabolism: 11, 0
- Lysine biosynthesis: 11, 0
- Pyruvate metabolism: 10, 0
- Citrate cycle (TCA cycle): 10, 0
- Propanoate metabolism: 10, 0
- Thiamine metabolism: 10, 0
- Ubiquinone and other terpenoid-quinone biosynthesis: 10, 0
- Fructose and mannose metabolism: 10, 0
- Fatty acid elongation: 9, 0
- Histidine metabolism: 8, 0
- Butanoate metabolism: 8, 0
- Peptidoglycan biosynthesis: 8, 0
- Streptomycin biosynthesis: 7, 0
- Lysine degradation: 7, 0
- Phenylalanine metabolism: 7, 0
- Ascorbate and aldarate metabolism: 7, 0
- Riboflavin metabolism: 6, 0
- Glutathione metabolism: 6, 0
- Tryptophan metabolism: 6, 0
- Inositol phosphate metabolism: 6, 0
- Selenocompound metabolism: 6, 0
- Carbon fixation in photosynthetic organisms: 5, 0
- Methane metabolism: 5, 0
- Vitamin B6 metabolism: 5, 0
- Fatty Acid Degradation: 5, 0
- Sphingolipid metabolism: 5, 0
- Lipopolysaccharide biosynthesis: 5, 0
- D-Glutamine and D-glutamate metabolism: 4, 0
- Folate biosynthesis: 4, 0
- Primary bile acid biosynthesis: 4, 0
- Chloroalkane and chloroalkene degradation: 4, 0
- Limonene and pinene degradation: 4, 0
- Nitrogen metabolism: 3, 0
- Taurine and hypotaurine metabolism: 3, 0
- D-Alanine metabolism: 3, 0
- Tropane, piperidine and pyridine alkaloid biosynthesis: 3, 0
- Sulfur metabolism: 3, 0
- Phosphonate and phosphinate metabolism: 3, 0
- beta-Alanine metabolism: 3, 0
- Biotin metabolism: 3, 0
- Benzoate degradation: 3, 0
- Aminobenzoate degradation: 3, 0
- Lipoic acid metabolism: 3, 0
- alpha-Linolenic acid metabolism: 3, 0
- Carbon fixation pathways in prokaryotes: 2, 0
- Tyrosine metabolism: 2, 0
- L-idonate degradation: 2, 0
- Cyanoamino acid metabolism: 2, 0
- Penicillin and cephalosporin biosynthesis: 2, 0
- Caprolactam degradation: 2, 0
- Polyketide sugar unit biosynthesis: 2, 0
- adenosylcobalamin biosynthesis II (aerobic): 2, 0
- glycine betaine biosynthesis IV (from glycine): 2, 0
- Ether lipid metabolism: 2, 0
- Geraniol degradation: 2, 0
- (aminomethyl)phosphonate degradation: 1, 0
- pyruvate fermentation to acetate and lactate I: 1, 0
- superoxide radicals degradation: 1, 0
- glucose and glucose-1-phosphate degradation: 1, 0
- S-methyl-5-thio-alpha-D-ribose 1-phosphate degradation II: 1, 0
- sorbitol biosynthesis II: 1, 0
- glycerol degradation V: 1, 0
- choline-O-sulfate degradation: 1, 0
- Synthesis and degradation of ketone bodies: 1, 0
- superpathway of (Kdo)2-lipid A biosynthesis: 1, 0
- succinoglycan biosynthesis: 1, 0
- 4-hydroxyphenylacetate degradation: 1, 0
- sedoheptulose bisphosphate bypass: 1, 0
- L-lysine biosynthesis I: 1, 0
- C5-Branched dibasic acid metabolism: 1, 0
- superpathway of seleno-compound metabolism: 1, 0
- Steroid hormone biosynthesis: 1, 0
- oleate beta-oxidation (isomerase-dependent, yeast): 1, 0
- D-Arginine and D-ornithine metabolism: 1, 0
- lactose degradation II: 1, 0
- Phenylpropanoid biosynthesis: 1, 0
- Chlorocyclohexane and chlorobenzene degradation: 1, 0
- acetyl-CoA fermentation to butanoate II: 1, 0
- unsaturated, even numbered fatty acid beta-oxidation: 1, 0
- Biosynthesis of ansamycins: 1, 0
- Biosynthesis of vancomycin group antibiotics: 1, 0
- Metabolism of xenobiotics by cytochrome P450: 1, 0
- oxalate degradation II: 1, 0
- long-chain fatty acid activation: 1, 0
- N-Glycan biosynthesis: 1, 0
- S-adenosyl-L-methionine cycle I: 1, 0
- Salmonella enterica serotype O:4 O antigen biosynthesis (group B1): 1, 0
- Glycosphingolipid biosynthesis - ganglio series: 1, 0
- hypusine biosynthesis: 1, 0
- UREA CYCLE: 1, 0
- vancomycin resistance I: 1, 0
- Biosynthesis of unsaturated fatty acids: 1, 0
- enterobacterial common antigen biosynthesis: 1, 0
- superpathway of cytosolic glycolysis (plants), pyruvate dehydrogenase and TCA cycle: 1, 0
- superpathway of branched chain amino acid biosynthesis: 1, 0
- superpathway of methylglyoxal degradation: 1, 0
- spermine and spermidine degradation I: 1, 0
- superpathway of phospholipid biosynthesis I (bacteria): 1, 0
- Flavone and flavonol biosynthesis: 1, 0
- 1,5-anhydrofructose degradation: 1, 0
- sulfide oxidation III (persulfide dioxygenase): 1, 0
- ketogluconate metabolism: 1, 0
- ATP biosynthesis: 1, 0
- L-leucine degradation I: 1, 0

Biomass reaction Biomass_Bacteria: 54.613 H2O + 59.98 ATP + 0.001787 NAD + 4.5e-05 NADH + 0.000335 NADPH + 0.000112 NADP + 0.000168 CoA + 0.01128 NH3 + 0.000223 FAD + 0.000223 Pyridoxal phosphate + 0.000223 S-Adenosyl-L-methionine + 0.000279 Acetyl-CoA + 0.2557 L-Glutamate + 0.000223 Heme + 0.003008 Mn2+ + 0.5953 Glycine + 0.003008 Zn2+ + 0.4991 L-Alanine + 0.2091 GTP + 0.3334 L-Lysine + 0.2342 L-Aspartate + 0.000223 GSH + 0.00376 Sulfate + 0.2874 L-Arginine + 0.1298 CTP + 0.2557 L-Glutamine + 0.2097 L-Serine + 0.000223 TPP + 0.003008 Cu2+ + 0.1493 L-Methionine + 0.1401 UTP + 0.004512 Ca2+ + 0.05523 L-Tryptophan + 0.18 L-Phenylalanine + 0.134 L-Tyrosine + 3.1e-05 Malonyl-CoA + 9.8e-05 Succinyl-CoA + 0.08899 L-Cysteine + 0.000223 Tetrahydrofolate + 0.004512 Cl- + 0.4378 L-Leucine + 0.02481 dATP + 0.03327 Putrescine + 0.0921 L-Histidine + 0.000223 5-10-Methylenetetrahydrofolate + 0.2148 L-Proline + 0.2342 L-Asparagine + 0.003008 Co2+ + 0.4119 L-Valine + 0.2465 L-Threonine + 0.000223 10-Formyltetrahydrofolate + 0.000223 Chorismate + 0.000223 Riboflavin + 0.02561 dGTP + 0.007519 Mg + 0.006744 Spermidine + 0.2823 L-Isoleucine + 0.000223 5-Methyltetrahydrofolate + 0.02561 dCTP + 0.02481 TTP + 0.000223 Siroheme + 5.5e-05 Bactoprenyl diphosphate + 0.006767 Fe2+ + 0.006767 fe3 + 0.001345 two linked disacharide tripeptide murein units (uncrosslinked, middle of chain) + 0.000605 two disacharide linked murein units, tripeptide crosslinked tetrapeptide (A2pm->D-ala) (middle of chain) + 0.005381 two linked disacharide tetrapeptide murein units (uncrosslinked, middle of chain) + 0.005448 two disacharide linked murein units, tetrapeptide corsslinked tetrapeptide (A2pm->D-ala) (middle of chain) + 0.000673 three disacharide linked murein units (tetrapeptide crosslinked tetrapeptide (A2pm->D-ala) & tetrapeptide corsslinked tetrapeptide (A2pm->D-ala)) (middle of chain) => 59.81 ADP + 58.8062 Phosphate + 0.7498 PPi + 59.81 H+ + Biomass